L-homocysteine biosynthesis in Aminipila luticellarii

Class: Amino-acid biosynthesis. Proteins placed by automatic annotation (unreviewed entries).

Sub-pathway: L-homocysteine from S-adenosyl-L-homocysteine
Step 1 of 1: adenosylhomocysteinase (EC 3.13.2.1). Genes: EQM06_01260 (A0A410PSS0)
  S-adenosyl-L-homocysteine + H2O = L-homocysteine + adenosine [RHEA:21708]
